One subsystem of Minicystis-rosea (paromita98/RECONSTRUCTION-OF-GENOME-SCALE-METABOLIC-MODEL), a genome-scale metabolic model of Minicystis rosea: 18 reactions and 4 genes.

1. Adenosine:phosphate alpha-D-ribosyltransferase, EC 2.4.2.1
   Phosphate + Adenosine ⇌ Adenine + Ribose 1-phosphate  (cytosol)
   Genes: NZ_CP016211_1_1709716_1709021 or NZ_CP016211_1_8798448_8799242

2. AMP:diphosphate phospho-D-ribosyltransferase, EC 2.4.2.7
   Adenine + PRPP → H+ + AMP + PPi  (cytosol)
   Genes: NZ_CP016211_1_2925214_2924648

3. Deoxyadenosine:orthophosphate ribosyltransferase, EC 2.4.2.1
   Phosphate + Deoxyadenosine ⇌ Adenine + deoxyribose-1-phosphate  (cytosol)
   Genes: NZ_CP016211_1_1709716_1709021 or NZ_CP016211_1_8798448_8799242

4. Deoxyguanosine:orthophosphate ribosyltransferase, EC 2.4.2.2, 2.4.2.4
   Phosphate + Deoxyguanosine ⇌ Guanine + deoxyribose-1-phosphate  (cytosol)
   Genes: NZ_CP016211_1_1277712_1276417 or NZ_CP016211_1_1709716_1709021 or NZ_CP016211_1_8798448_8799242

5. GMP:diphosphate 5-phospho-alpha-D-ribosyltransferase, EC 2.4.2.7
   PRPP + Guanine → H+ + PPi + GMP  (cytosol)
   Genes: NZ_CP016211_1_2925214_2924648

6. guanosine:phosphate alpha-D-ribosyltransferase, EC 2.4.2.1
   Phosphate + Guanosine ⇌ Ribose 1-phosphate + Guanine  (cytosol)
   Genes: NZ_CP016211_1_1709716_1709021 or NZ_CP016211_1_8798448_8799242

7. inosine:phosphate alpha-D-ribosyltransferase, EC 2.4.2.1
   Phosphate + Inosine ⇌ Ribose 1-phosphate + HYXN  (cytosol)
   Genes: NZ_CP016211_1_1709716_1709021 or NZ_CP016211_1_8798448_8799242

8. IMP:diphosphate phospho-D-ribosyltransferase, EC 2.4.2.8
   PRPP + HYXN → H+ + PPi + IMP  (cytosol)

9. Deoxyinosine:orthophosphate ribosyltransferase, EC 2.4.2.2, 2.4.2.4
   Phosphate + Deoxyinosine ⇌ HYXN + deoxyribose-1-phosphate  (cytosol)
   Genes: NZ_CP016211_1_1277712_1276417 or NZ_CP016211_1_1709716_1709021 or NZ_CP016211_1_8798448_8799242

10. deoxyuridine:orthophosphate 2-deoxy-D-ribosyltransferase, EC 2.4.2.2, 2.4.2.4
   Phosphate + Deoxyuridine ⇌ Uracil + deoxyribose-1-phosphate  (cytosol)
   Genes: NZ_CP016211_1_1277712_1276417 or NZ_CP016211_1_1709716_1709021 or NZ_CP016211_1_8798448_8799242

11. purine-nucleoside:phosphate ribosyltransferase, EC 2.4.2.1
   Phosphate + Nebularine ⇌ Ribose 1-phosphate + Purine  (cytosol)
   Genes: NZ_CP016211_1_1709716_1709021 or NZ_CP016211_1_8798448_8799242

12. N-Ribosylnicotinamide:orthophosphate ribosyltransferase, EC 2.4.2.1
   Phosphate + N-Ribosylnicotinamide → H+ + Nicotinamide + Ribose 1-phosphate  (cytosol)
   Genes: NZ_CP016211_1_1709716_1709021 or NZ_CP016211_1_8798448_8799242

13. Nicotinate D-ribonucleoside:orthophosphate ribosyltransferase, EC 2.4.2.1
   Phosphate + Nicotinate D-ribonucleoside → H+ + Ribose 1-phosphate + Niacin  (cytosol)
   Genes: NZ_CP016211_1_1709716_1709021 or NZ_CP016211_1_8798448_8799242

14. Xanthosine:orthophosphate ribosyltransferase, EC 2.4.2.1
   Phosphate + Xanthosine → Ribose 1-phosphate + XAN  (cytosol)
   Genes: NZ_CP016211_1_1709716_1709021 or NZ_CP016211_1_8798448_8799242

15. XMP:pyrophosphate phosphoribosyltransferase, EC 2.4.2.8
   PRPP + XAN → H+ + PPi + XMP  (cytosol)

16. 6-thioinosine 5'-monophosphate:diphosphate phospho-D-ribosyltransferase, EC 2.4.2.8
   PRPP + Mercaptopurine ⇌ PPi + 6-Thioinosine 5'-monophosphate  (cytosol)

17. 6-methylthiopurine 5'-monophosphate ribonucleotide:diphosphate phospho-D-ribosyltransferase, EC 2.4.2.8
   PRPP + 6-Methylmercaptopurine → PPi + 6-Methylthioinosine-5'-monophosphate  (cytosol)

18. 6-thioguanosine monophosphate:diphosphate phospho-D-ribosyltransferase, EC 2.4.2.8
   PRPP + Thioguanine ⇌ PPi + 6-Thioguanosine monophosphate  (cytosol)

Genes: NZ_CP016211_1_2925214_2924648, NZ_CP016211_1_1709716_1709021, NZ_CP016211_1_8798448_8799242, NZ_CP016211_1_1277712_1276417

Subsystem: guanine and guanosine salvage